# Glycolysis / Gluconeogenesis - Hordeum vulgare subsp. vulgare (domesticated barley)
KEGG pathway hvg00010
Organism: Hordeum vulgare subsp. vulgare (domesticated barley) (Eukaryotes > Plants > Monocots > Grass family)
Derived from the reference map by orthology, which does not show that the pathway is active here.
Class: Metabolism > Carbohydrate metabolism

Glycolysis is the process of converting glucose into pyruvate and generating small amounts of ATP (energy) and NADH (reducing power). It is a central pathway that produces important precursor metabolites: six-carbon compounds of glucose-6P and fructose-6P and three-carbon compounds of glycerone-P, glyceraldehyde-3P, glycerate-3P, phosphoenolpyruvate, and pyruvate. Acetyl-CoA, another important precursor metabolite, is produced by oxidative decarboxylation of pyruvate. When the enzyme genes of this pathway are examined in completely sequenced genomes, the reaction steps of three-carbon compounds from glycerone-P to pyruvate form a conserved core module, which is found in almost all organisms and which sometimes contains operon structures in bacterial genomes. Gluconeogenesis is a synthesis pathway of glucose from noncarbohydrate precursors. It is essentially a reversal of glycolysis with minor variations of alternative paths.

[Glycolysis (Embden-Meyerhof pathway), glucose => pyruvate (module M00001, complete in this genome)]
Step 1: alpha-D-Glucose => alpha-D-Glucose 6-phosphate. ATP + alpha-D-Glucose <=> ADP + alpha-D-Glucose 6-phosphate (R01786, EC 2.7.1.1). Catalysed by hexokinase: 123412023, 123427312, 123431466, 123442910, 123444309, 123444378, 123445453, 123446817, 123448660.
Step 2: alpha-D-Glucose 6-phosphate <=> D-Fructose 6-phosphate (R13199, EC 5.3.1.9). Catalysed by glucose-6-phosphate isomerase: 123398933, 123448641.
Step 3: D-Fructose 6-phosphate => D-Fructose 1,6-bisphosphate. ATP + D-Fructose 6-phosphate <=> ADP + D-Fructose 1,6-bisphosphate (R00756, EC 2.7.1.11). Catalysed by 6-phosphofructokinase 1: 123398234, 123400133, 123406988, 123407276, 123430404, 123442903, 123446765.
Step 4: D-Fructose 1,6-bisphosphate <=> Glycerone phosphate + D-Glyceraldehyde 3-phosphate (R01068, EC 4.1.2.13). Catalysed by fructose-bisphosphate aldolase, class I: 123397733, 123411524, 123442410, 123445015, 123445016, 123447974.
Step 5: Glycerone phosphate <=> D-Glyceraldehyde 3-phosphate. D-Glyceraldehyde 3-phosphate <=> Glycerone phosphate (R01015, EC 5.3.1.1). Catalysed by triosephosphate isomerase (TIM): 123400115, 123442689.
Step 6: D-Glyceraldehyde 3-phosphate <=> 3-Phospho-D-glyceroyl phosphate. D-Glyceraldehyde 3-phosphate + Orthophosphate + NAD+ <=> 3-Phospho-D-glyceroyl phosphate + NADH + H+ (R01061, EC 1.2.1.12). Catalysed by glyceraldehyde 3-phosphate dehydrogenase (phosphorylating): 123401526, 123406314, 123408573, 123413551, 123440672.
Step 7: 3-Phospho-D-glyceroyl phosphate <=> 3-Phospho-D-glycerate. ATP + 3-Phospho-D-glycerate <=> ADP + 3-Phospho-D-glyceroyl phosphate (R01512, EC 2.7.2.3). Catalysed by phosphoglycerate kinase: 123406238, 123411329, 123429686, 123443752, 123448880.
Step 8: 3-Phospho-D-glycerate <=> 2-Phospho-D-glycerate. 2-Phospho-D-glycerate <=> 3-Phospho-D-glycerate (R01518, EC 5.4.2.11, 5.4.2.12). Catalysed by 2,3-bisphosphoglycerate-dependent phosphoglycerate mutase: 123405001, 123407892; 2,3-bisphosphoglycerate-independent phosphoglycerate mutase: 123444704, 123448732; 2,3-bisphosphoglycerate-dependent phosphoglycerate mutase: 123403679.
Step 9: 2-Phospho-D-glycerate <=> Phosphoenolpyruvate. 2-Phospho-D-glycerate <=> Phosphoenolpyruvate + H2O (R00658, EC 4.2.1.11). Catalysed by enolase 1/2/3: 123395557, 123400197, 123400198, 123405022, 123409930, 123428756, 123449064.
Step 10: Phosphoenolpyruvate => Pyruvate. ATP + Pyruvate <=> ADP + Phosphoenolpyruvate (R00200, EC 2.7.1.40). Catalysed by pyruvate kinase: 123399664, 123426186, 123428348, 123438709, 123443521, 123444016, 123446521, 123447040, 123447879.

[Gluconeogenesis, oxaloacetate => fructose-6P (module M00003, complete in this genome)]
Step 1: Oxaloacetate => Phosphoenolpyruvate. ATP + Oxaloacetate <=> ADP + Phosphoenolpyruvate + CO2 (R00341, EC 4.1.1.49). Catalysed by phosphoenolpyruvate carboxykinase (ATP): 123449116.
Step 2: Phosphoenolpyruvate <=> 2-Phospho-D-glycerate. Reaction R00658 (123395557, 123400197, 123400198, 123405022, 123409930, 123428756, 123449064), as in step 9 of module M00001.
Step 3: 2-Phospho-D-glycerate <=> 3-Phospho-D-glycerate. Reaction R01518 (123405001, 123407892, 123444704, 123448732, 123403679), as in step 8 of module M00001.
Step 4: 3-Phospho-D-glycerate <=> 3-Phospho-D-glyceroyl phosphate. Reaction R01512 (123406238, 123411329, 123429686, 123443752, 123448880), as in step 7 of module M00001.
Step 5: 3-Phospho-D-glyceroyl phosphate <=> D-Glyceraldehyde 3-phosphate. Reaction R01061 (123401526, 123406314, 123408573, 123413551, 123440672), as in step 6 of module M00001.
Step 6: D-Glyceraldehyde 3-phosphate <=> Glycerone phosphate. Reaction R01015 (123400115, 123442689), as in step 5 of module M00001.
Step 7: Glycerone phosphate + D-Glyceraldehyde 3-phosphate <=> D-Fructose 1,6-bisphosphate. Reaction R01068 (123397733, 123411524, 123442410, 123445015, 123445016, 123447974), as in step 4 of module M00001.
Step 8: D-Fructose 1,6-bisphosphate => D-Fructose 6-phosphate. D-Fructose 1,6-bisphosphate + H2O <=> D-Fructose 6-phosphate + Orthophosphate (R00762, EC 3.1.3.11). Catalysed by fructose-1,6-bisphosphatase I: 123407675, 123444807, 123446343, 123449056.

[Pyruvate oxidation, pyruvate => acetyl-CoA (module M00307, complete in this genome)]
Step 1: Pyruvate + Thiamin diphosphate => 2-(alpha-Hydroxyethyl)thiamine diphosphate. Pyruvate + Thiamin diphosphate <=> 2-(alpha-Hydroxyethyl)thiamine diphosphate + CO2 (R00014, EC 1.2.4.1, 4.1.1.1). Catalysed by pyruvate dehydrogenase E1 component subunit alpha: 123401669, 123410608, 123431483; pyruvate dehydrogenase E1 component subunit beta: 123395946, 123399816, 123409985, 123452111; pyruvate decarboxylase: 123429327, 123429328, 123429379, 123439470, 123442868, 123448899.
Step 2: 2-(alpha-Hydroxyethyl)thiamine diphosphate + Enzyme N6-(lipoyl)lysine <=> [Dihydrolipoyllysine-residue acetyltransferase] S-acetyldihydrolipoyllysine + Thiamin diphosphate (R03270, EC 1.2.4.1). Catalysed by pyruvate dehydrogenase E1 component subunit alpha: 123401669, 123410608, 123431483; pyruvate dehydrogenase E1 component subunit beta: 123395946, 123399816, 123409985, 123452111.
Step 3: [Dihydrolipoyllysine-residue acetyltransferase] S-acetyldihydrolipoyllysine <=> Acetyl-CoA + Enzyme N6-(dihydrolipoyl)lysine. Acetyl-CoA + Enzyme N6-(dihydrolipoyl)lysine <=> CoA + [Dihydrolipoyllysine-residue acetyltransferase] S-acetyldihydrolipoyllysine (R02569, EC 2.3.1.12). Catalysed by pyruvate dehydrogenase E2 component (dihydrolipoyllysine-residue acetyltransferase): 123395294, 123397799, 123404819, 123407015, 123407908, 123453025.
Alternative to steps 1-3: Pyruvate => Acetyl-CoA. Pyruvate + CoA + NAD+ <=> Acetyl-CoA + CO2 + NADH + H+ (R00209, EC 1.2.1.104). Catalysed by pyruvate dehydrogenase E1 component subunit alpha: 123401669, 123410608, 123431483; pyruvate dehydrogenase E1 component subunit beta: 123395946, 123399816, 123409985, 123452111; dihydrolipoyl dehydrogenase: 123409249, 123426077, 123426241; pyruvate dehydrogenase E2 component (dihydrolipoyllysine-residue acetyltransferase): 123395294, 123397799, 123404819, 123407015, 123407908, 123453025.
Step 4: Enzyme N6-(dihydrolipoyl)lysine <=> Enzyme N6-(lipoyl)lysine. Enzyme N6-(dihydrolipoyl)lysine + NAD+ <=> Enzyme N6-(lipoyl)lysine + NADH + H+ (R07618, EC 1.8.1.4). Catalysed by dihydrolipoyl dehydrogenase: 123409249, 123426077, 123426241.

[Further reactions]
alpha-D-Glucose <=> beta-D-Glucose (R01602, EC 5.1.3.3). Catalysed by aldose 1-epimerase: 123407582, 123407790, 123425432, 123426898, 123426899, 123426900, 123426901, 123430367, 123440633.
beta-D-Glucose => beta-D-Glucose 6-phosphate. ATP + beta-D-Glucose <=> ADP + beta-D-Glucose 6-phosphate (R01600, EC 2.7.1.1). Catalysed by hexokinase: 123412023, 123427312, 123431466, 123442910, 123444309, 123444378, 123445453, 123446817, 123448660.
alpha-D-Glucose 6-phosphate <=> beta-D-Glucose 6-phosphate (R02739, EC 5.1.3.15, 5.3.1.9). Catalysed by glucose-6-phosphate 1-epimerase: 123404659, 123407371, 123427707, 123428073, 123451056, 123452102; glucose-6-phosphate isomerase: 123398933, 123448641.
alpha-D-Glucose 6-phosphate <=> beta-D-Fructose 6-phosphate (R02740, EC 5.3.1.9). Catalysed by glucose-6-phosphate isomerase: 123398933, 123448641.
D-Fructose 6-phosphate <=> D-Fructose 1,6-bisphosphate. Diphosphate + D-Fructose 6-phosphate <=> Orthophosphate + D-Fructose 1,6-bisphosphate (R00764, EC 2.7.1.90). Catalysed by diphosphate-dependent phosphofructokinase: 123397688, 123401179, 123407288, 123408374.
D-Glyceraldehyde 3-phosphate => 3-Phospho-D-glycerate. D-Glyceraldehyde 3-phosphate + NADP+ + H2O <=> 3-Phospho-D-glycerate + NADPH + H+ (R01058, EC 1.2.1.9). Catalysed by glyceraldehyde-3-phosphate dehydrogenase (NADP+): 123425532.
2,3-Bisphospho-D-glycerate => 2-Phospho-D-glycerate. 2,3-Bisphospho-D-glycerate + H2O <=> 2-Phospho-D-glycerate + Orthophosphate (R09532, EC 3.1.3.80). Catalysed by multiple inositol-polyphosphate phosphatase / 2,3-bisphosphoglycerate 3-phosphatase: 123453006.
Pyruvate <=> Phosphoenolpyruvate. ATP + Pyruvate + Orthophosphate <=> AMP + Phosphoenolpyruvate + Diphosphate (R00206, EC 2.7.9.1). Catalysed by pyruvate, orthophosphate dikinase: 123441591.
Acetate => Acetyl-CoA. ATP + Acetate + CoA <=> AMP + Diphosphate + Acetyl-CoA (R00235, EC 6.2.1.1). Catalysed by acetyl-CoA synthetase: 123401074, 123426617; acetate/butyrate---CoA ligase: 123448839, 123448840.
2-(alpha-Hydroxyethyl)thiamine diphosphate => Acetaldehyde. Acetaldehyde + Thiamin diphosphate <=> 2-(alpha-Hydroxyethyl)thiamine diphosphate (R00755, EC 4.1.1.1). Catalysed by pyruvate decarboxylase: 123429327, 123429328, 123429379, 123439470, 123442868, 123448899.
Acetaldehyde <=> Acetate. Acetaldehyde + NAD+ + H2O <=> Acetate + NADH + H+ (R00710, EC 1.2.1.3). Catalysed by aldehyde dehydrogenase (NAD+): 123403743, 123403750, 123403756, 123403936, 123404360, 123413388, 123427382, 123447931, 123452913; aldehyde dehydrogenase family 7 member A1: 123397407.
(S)-Lactate <=> Pyruvate. (S)-Lactate + NAD+ <=> Pyruvate + NADH + H+ (R00703, EC 1.1.1.27). Catalysed by L-lactate dehydrogenase: 123402652, 123412194, 123429337.
Ethanol <=> Acetaldehyde. Ethanol + NADP+ <=> Acetaldehyde + NADPH + H+ (R00746, EC 1.1.1.2). Catalysed by alcohol dehydrogenase (NADP+): 123413023, 123414133, 123426540, 123442567, 123444899, 123444900, 123445576, 123445586, 123445593.
Ethanol <=> Acetaldehyde. Ethanol + NAD+ <=> Acetaldehyde + NADH + H+ (R00754, EC 1.1.1.1). Catalysed by alcohol dehydrogenase: 123397145, 123403823; S-(hydroxymethyl)glutathione dehydrogenase / alcohol dehydrogenase: 123402137, 123429680, 123447177, 123449668; alcohol dehydrogenase class-P: 123396696, 123418054, 123424813, 123441600, 123447885, 123447886, 123447887.
D-Glucose 1-phosphate <=> alpha-D-Glucose 6-phosphate (R00959, EC 5.4.2.2). Catalysed by phosphoglucomutase: 123447463.

[Compounds on the reference map, across all species]
Pyruvate; Acetyl-CoA; D-Glucose; Acetate; Oxaloacetate; Thiamin diphosphate; Phosphoenolpyruvate; Acetaldehyde; D-Fructose 6-phosphate; D-Glucose 1-phosphate; Glycerone phosphate; D-Glyceraldehyde 3-phosphate; (S)-Lactate; 3-Phospho-D-glycerate; beta-D-Glucose; 3-Phospho-D-glyceroyl phosphate; alpha-D-Glucose; D-Fructose 1,6-bisphosphate; Ethanol; 2-Phospho-D-glycerate; alpha-D-Glucose 6-phosphate; 2,3-Bisphospho-D-glycerate; beta-D-Glucose 6-phosphate; Salicin; 2-(alpha-Hydroxyethyl)thiamine diphosphate; Arbutin; Arbutin 6-phosphate; Salicin 6-phosphate; Enzyme N6-(lipoyl)lysine; Enzyme N6-(dihydrolipoyl)lysine; [Dihydrolipoyllysine-residue acetyltransferase] S-acetyldihydrolipoyllysine

[Modules complete in this genome]
Glycolysis, core module involving three-carbon compounds (M00002)
Gluconeogenesis, oxaloacetate => fructose-6P (M00003)
Glycolysis (Embden-Meyerhof pathway), glucose => pyruvate (M00001)
Pyruvate oxidation, pyruvate => acetyl-CoA (M00307)

[Related pathways]
Citrate cycle (TCA cycle); Pentose phosphate pathway; Starch and sucrose metabolism; Pyruvate metabolism; Propanoate metabolism; Carbon fixation by Calvin cycle
